Organism: Odoribacter splanchnicus DSM 20712, genome GCF_000190535.1 (Bacteroidota); 1 of 3 orthologous groups of one pathway present.

- ThrC, Threonine synthase (COG0498; EC 4.2.3.1): ODOSP_RS01495 (WP_013610650.1, 425 aa)
  O-phospho-L-homoserine + H2O = L-threonine + phosphate
Not found in this genome: ThrB (COG0083), SrkA (COG2334)

Pathway or system: Threonine biosynthesis.
